A KEGG organism pathway
Organism: Lactococcus allomyrinae (Prokaryotes > Bacteria > Bacilli > Lactococcus)
Genes are placed on KEGG's reference pathway by orthology. The organism may not use every step.

[Reaction sequence 1]
Step 1: alpha-D-Galactose => alpha-D-Galactose 1-phosphate. ATP + alpha-D-Galactose <=> ADP + alpha-D-Galactose 1-phosphate (R01092, EC 2.7.1.6). Catalysed by galactokinase: D7I46_07880.
Step 2: alpha-D-Galactose 1-phosphate <=> UDP-alpha-D-galactose. UDP-glucose + alpha-D-Galactose 1-phosphate <=> D-Glucose 1-phosphate + UDP-alpha-D-galactose (R00955, EC 2.7.7.12). Catalysed by UDPglucose--hexose-1-phosphate uridylyltransferase: galT (D7I46_07875).

[Reaction sequence 2]
Step 1: UDP-glucose <=> UDP-alpha-D-galactose (R00291, EC 5.1.3.2). Catalysed by UDP-glucose 4-epimerase: galE (D7I46_07870), D7I46_02090.
Step 2: UDP-alpha-D-galactose <=> UDP-alpha-D-galactofuranose (R00505, EC 5.4.99.9). Catalysed by UDP-galactopyranose mutase: glf (D7I46_07275).

[Reaction sequence 3 (genes listed for only part of it)]
Step 1: D-Fructose 6-phosphate => D-Glucosamine 6-phosphate. Reaction R00768. No gene is listed for this step.
Step 2: D-Glucosamine 6-phosphate <=> alpha-D-Glucosamine 1-phosphate. alpha-D-Glucosamine 1-phosphate <=> D-Glucosamine 6-phosphate (R02060, EC 5.4.2.10). Catalysed by phosphoglucosamine mutase: D7I46_12700.
Step 3: alpha-D-Glucosamine 1-phosphate => N-Acetyl-alpha-D-glucosamine 1-phosphate. Acetyl-CoA + alpha-D-Glucosamine 1-phosphate <=> CoA + N-Acetyl-alpha-D-glucosamine 1-phosphate (R05332, EC 2.3.1.157). Catalysed by bifunctional UDP-N-acetylglucosamine pyrophosphorylase / glucosamine-1-phosphate N-acetyltransferase: glmU (D7I46_07450).
Step 4: N-Acetyl-alpha-D-glucosamine 1-phosphate => UDP-N-acetyl-alpha-D-glucosamine. UTP + N-Acetyl-alpha-D-glucosamine 1-phosphate <=> Diphosphate + UDP-N-acetyl-alpha-D-glucosamine (R00416, EC 2.7.7.23). Catalysed by bifunctional UDP-N-acetylglucosamine pyrophosphorylase / glucosamine-1-phosphate N-acetyltransferase: glmU.
Step 5: UDP-N-acetyl-alpha-D-glucosamine => UDP-N-acetyl-3-(1-carboxyvinyl)-D-glucosamine. Phosphoenolpyruvate + UDP-N-acetyl-alpha-D-glucosamine <=> UDP-N-acetyl-3-(1-carboxyvinyl)-D-glucosamine + Orthophosphate (R00660, EC 2.5.1.7). Catalysed by UDP-N-acetylglucosamine 1-carboxyvinyltransferase: D7I46_12040.
Step 6: UDP-N-acetyl-3-(1-carboxyvinyl)-D-glucosamine => UDP-N-acetylmuramate. UDP-N-acetylmuramate + NAD+ <=> UDP-N-acetyl-3-(1-carboxyvinyl)-D-glucosamine + NADH + H+ (R03191, EC 1.3.1.98). Catalysed by UDP-N-acetylmuramate dehydrogenase: murB (D7I46_03945). Alternatively: UDP-N-acetylmuramate + NADP+ <=> UDP-N-acetyl-3-(1-carboxyvinyl)-D-glucosamine + NADPH + H+ (R03192, EC 1.3.1.98). Catalysed by UDP-N-acetylmuramate dehydrogenase: murB.

[Reaction sequence 4 (genes listed for only part of it)]
Step 1: alpha-D-Glucose => alpha-D-Glucose 6-phosphate. ATP + alpha-D-Glucose <=> ADP + alpha-D-Glucose 6-phosphate (R01786, EC 2.7.1.2). Catalysed by glucokinase: D7I46_08080.
Step 2: alpha-D-Glucose 6-phosphate <=> D-Glucose 1-phosphate. Reaction R00959. No gene is listed for this step.
Step 3: D-Glucose 1-phosphate <=> UDP-glucose. UTP + D-Glucose 1-phosphate <=> Diphosphate + UDP-glucose (R00289, EC 2.7.7.9). Catalysed by UTP--glucose-1-phosphate uridylyltransferase: galU (D7I46_03155).

[Further reactions]
- D-Fructose 6-phosphate <=> D-Mannose 6-phosphate. D-Mannose 6-phosphate <=> D-Fructose 6-phosphate (R00772, EC 5.3.1.8). Catalysed by mannose-6-phosphate isomerase: manA (D7I46_01885).
- D-Glucosamine 6-phosphate => D-Fructose 6-phosphate. D-Glucosamine 6-phosphate + H2O <=> D-Fructose 6-phosphate + Ammonia (R00765, EC 3.5.99.6). Catalysed by glucosamine-6-phosphate deaminase: D7I46_05725, D7I46_09020.
- N-Acetyl-D-glucosamine 6-phosphate => D-Glucosamine 6-phosphate. N-Acetyl-D-glucosamine 6-phosphate + H2O <=> D-Glucosamine 6-phosphate + Acetate (R02059, EC 3.5.1.25). Catalysed by N-acetylglucosamine-6-phosphate deacetylase: nagA (D7I46_03175).
- N-Acetyl-D-glucosamine => N-Acetyl-D-glucosamine 6-phosphate. Protein N(pi)-phospho-L-histidine + N-Acetyl-D-glucosamine <=> Protein histidine + N-Acetyl-D-glucosamine 6-phosphate (R05199, EC 2.7.1.193). Catalysed by sugar PTS system EIIA component: D7I46_12710.
- Chitobiose => N-Acetyl-D-glucosamine. Chitobiose + H2O <=> 2 N-Acetyl-D-glucosamine (R00022, EC 3.2.1.52). Catalysed by hexosaminidase: D7I46_02485.
- N-Acetylmuramic acid 6-phosphate <=> N-Acetyl-D-glucosamine 6-phosphate. (R)-Lactate + N-Acetyl-D-glucosamine 6-phosphate <=> N-Acetylmuramic acid 6-phosphate + H2O (R08555, EC 4.2.1.126). Catalysed by N-acetylmuramic acid 6-phosphate etherase: murQ (D7I46_06550).
- N-Acetylmuramate => N-Acetylmuramic acid 6-phosphate. N-Acetylmuramate + Protein N(pi)-phospho-L-histidine <=> N-Acetylmuramic acid 6-phosphate + Protein histidine (R08559, EC 2.7.1.192). Catalysed by sugar PTS system EIIA component: D7I46_12710.
- alpha-D-Glucose 6-phosphate <=> beta-D-Fructose 6-phosphate (R02740, EC 5.3.1.9). Catalysed by glucose-6-phosphate isomerase: D7I46_09165.
- alpha-D-Glucose 6-phosphate <=> D-Fructose 6-phosphate (R13199, EC 5.3.1.9). Catalysed by glucose-6-phosphate isomerase: D7I46_09165.
- D-Glucose 1-phosphate <=> ADP-glucose. ATP + D-Glucose 1-phosphate <=> Diphosphate + ADP-glucose (R00948, EC 2.7.7.27). Catalysed by glucose-1-phosphate adenylyltransferase: D7I46_00735, glgD (D7I46_00740).
- 1,4-beta-D-Xylan => D-Xylose. D-Xylose + 1,4-beta-D-Xylan <=> 1,4-beta-D-Xylan + H2O (R01433, EC 3.2.1.37). Catalysed by xylan 1,4-beta-xylosidase: D7I46_03000.
- UDP-L-arabinose <=> UDP-L-arabinofuranose (R09009, EC 5.4.99.9). Catalysed by UDP-galactopyranose mutase: glf.
- D-Mannose => D-Mannose 6-phosphate. Protein N(pi)-phospho-L-histidine + D-Mannose <=> Protein histidine + D-Mannose 6-phosphate (R02630, EC 2.7.1.191). Catalysed by mannose PTS system EIIAB component: D7I46_06310; mannose PTS system EIIC component: D7I46_06315; mannose PTS system EIID component: D7I46_06320.
- D-Fructose => D-Fructose 6-phosphate. ATP + D-Fructose <=> ADP + D-Fructose 6-phosphate (R00760, EC 2.7.1.4). Catalysed by fructokinase: D7I46_02510.
- D-Glucose => alpha-D-Glucose 6-phosphate. Protein N(pi)-phospho-L-histidine + D-Glucose <=> Protein histidine + alpha-D-Glucose 6-phosphate (R02738, EC 2.7.1.199). Catalysed by sugar PTS system EIIA component: D7I46_12710.

The pathway described above: Amino sugar and nucleotide sugar metabolism - Lactococcus allomyrinae
KEGG pathway lact00520
Class: Metabolism > Glycan biosynthesis and metabolism

[Modules complete in this genome]
- UDP-Gal biosynthesis, Gal => UDP-Gal (M00554)
- UDP-Galf biosynthesis, UDP-Glc => UDP-Galf (M01004)
